L-kynurenine degradation in Zunongwangia atlantica 22II14-10F7

Class: Amino-acid degradation. Proteins placed by automatic annotation (unreviewed entries).

Sub-pathway: L-alanine and anthranilate from L-kynurenine
Step 1 of 1: kynureninase (EC 3.7.1.3). Genes: kynU (IIF7_09275, A0A1Y1T526)
  L-kynurenine + H2O = anthranilate + L-alanine + H(+) [RHEA:16813]
  3-hydroxy-L-kynurenine + H2O = 3-hydroxyanthranilate + L-alanine + H(+) [RHEA:25143]
